Organism: Fodinibius halophilus. Proteins placed by automatic annotation (unreviewed entries).

Sub-pathway: (S)-malate from fumarate
Step 1 of 1: fumarate hydratase (EC 4.2.1.2). Genes: fumC (G3569_07925, A0A6M1TI39)
  (S)-malate = fumarate + H2O [RHEA:12460]

Sub-pathway: isocitrate from oxaloacetate
Step 1 of 2: citrate synthase (unknown stereospecificity) (EC 2.3.3.16); citrate (Si)-synthase (EC 2.3.3.1); 2-methylcitrate synthase (EC 2.3.3.5). Genes: G3569_00545 (A0A6M1T2H9)
  oxaloacetate + acetyl-CoA + H2O = citrate + CoA + H(+) [RHEA:16845]
  propanoyl-CoA + oxaloacetate + H2O = (2S,3S)-2-methylcitrate + CoA + H(+) [RHEA:23780]
Step 2 of 2: aconitate hydratase (EC 4.2.1.3); 2-methylisocitrate dehydratase (EC 4.2.1.99). Genes: acnA (G3569_11630, A0A6M1T4K9)
  citrate = D-threo-isocitrate [RHEA:10336]
  (2S,3R)-3-hydroxybutane-1,2,3-tricarboxylate = 2-methyl-cis-aconitate + H2O [RHEA:17941]

Sub-pathway: succinyl-CoA from 2-oxoglutarate (dehydrogenase route)
Step 1 of 1: dihydrolipoyllysine-residue succinyltransferase (EC 2.3.1.61); oxoglutarate dehydrogenase (succinyl-transferring) (EC 1.2.4.2). Genes: G3569_05205 (A0A6M1T9X4)
  N(6)-[(R)-dihydrolipoyl]-L-lysyl-[protein] + succinyl-CoA = N(6)-[(R)-S(8)-succinyldihydrolipoyl]-L-lysyl-[protein] + CoA [RHEA:15213]
  N(6)-[(R)-lipoyl]-L-lysyl-[protein] + 2-oxoglutarate + H(+) = N(6)-[(R)-S(8)-succinyldihydrolipoyl]-L-lysyl-[protein] + CO2 [RHEA:12188]

Sub-pathway: succinate from succinyl-CoA (ligase route)
Step 1 of 1: succinate--CoA ligase (ADP-forming) (EC 6.2.1.5); succinate--CoA ligase (GDP-forming) (EC 6.2.1.4). Genes: sucD (G3569_07085, A0A6M1T652), sucC (G3569_03615, A0A6M1TAQ8)
  succinate + ATP + CoA = succinyl-CoA + ADP + phosphate [RHEA:17661]
  GTP + succinate + CoA = succinyl-CoA + GDP + phosphate [RHEA:22120]

Pathway: tricarboxylic acid cycle (carbohydrate metabolism) in Fodinibius halophilus.
